(R)-noradrenaline biosynthesis in Rhinopomastus cyanomelas

Class: Catecholamine biosynthesis. Proteins placed by automatic annotation (unreviewed entries).

Sub-pathway: (R)-noradrenaline from dopamine
Step 1 of 1: dopamine beta-monooxygenase (EC 1.14.17.1). Genes: Dbh (RHICYA_R04611, A0A7L1NAC3)
  dopamine + 2 L-ascorbate + O2 = (R)-noradrenaline + 2 monodehydro-L-ascorbate radical + H2O [RHEA:19117]
